Pathway: Notch signaling pathway - Pongo abelii (Sumatran orangutan)
KEGG pathway pon04330
Organism: Pongo abelii (Sumatran orangutan) (Eukaryotes > Animals > Mammals > Primates)
Genes are placed on KEGG's reference pathway by orthology. The organism may not use every step.
Class: Environmental Information Processing > Signal transduction

The Notch signaling pathway is an evolutionarily conserved, intercellular signaling mechanism essential for proper embryonic development in all metazoan organisms in the Animal kingdom. The Notch proteins (Notch1-Notch4 in vertebrates) are single-pass receptors that are activated by the Delta (or Delta-like) and Jagged/Serrate families of membrane-bound ligands. They are transported to the plasma membrane as cleaved, but otherwise intact polypeptides. Interaction with ligand leads to two additional proteolytic cleavages that liberate the Notch intracellular domain (NICD) from the plasma membrane. The NICD translocates to the nucleus, where it forms a complex with the DNA binding protein CSL, displacing a histone deacetylase (HDAc)-co-repressor (CoR) complex from CSL. Components of an activation complex, such as MAML1 and histone acetyltransferases (HATs), are recruited to the NICD-CSL complex, leading to the transcriptional activation of Notch target genes.

Interactions and regulation (reference wiring, genes placed by orthology)
RFNG/MFNG/LFNG activates and inhibits NOTCH1 group (NOTCH1, NOTCH2, NOTCH3, NOTCH4).
NOTCH1 group activates DTX3 group (DTX3, DTX4, DTX2, DTX1, DTX3L).
NOTCH1 group is linked to RBPJL/RBPJ via Notch intracellular domain.
RBPJL/RBPJ induces expression of HES1/HES5, PTCRA, HEY2/HEY1/HEYL and NRARP.
RBPJL/RBPJ binds SNW1.
DLL4/DLL3/DLL1 activates NOTCH1 group.
JAG1/JAG2 activates and inhibits NOTCH1 group.
ADAM17 activates NOTCH1 group.
NUMB/NUMBL inhibits NOTCH1 group.
ITCH inhibits NOTCH1 group by ubiquitination.
The complex of APH1A/APH1B + PSEN1/PSEN2 + PSENEN + NCSTN activates NOTCH1 group.
The complex of EP300 group (EP300, CREBBP, KAT2A, KAT2B) + MAML3/MAML2/MAML1 activates RBPJL/RBPJ.
DVL3/DVL1/DVL2 inhibits NOTCH1 group.
SPEN inhibits RBPJL/RBPJ.
The complex of HDAC1/HDAC2 + CTBP1/CTBP2 inhibits RBPJL/RBPJ.
HES1 inhibits RBPJL/RBPJ.
The complex of HDAC1/HDAC2 + TLE1 group (TLE1, TLE3, TLE6, TLE2, 100462498 [GRO]) inhibits RBPJL/RBPJ.
The complex of HDAC1/HDAC2 + CIRSR + NCOR2 inhibits RBPJL/RBPJ.
NRARP inhibits RBPJL/RBPJ.
ATXN1/ATXN1L inhibits RBPJL/RBPJ.

Genes
DLL4 (100437589): delta-like protein 4 [K06051]
DLL3 (100436112): delta-like protein 3 isoform X2 [K06051]
DLL1 (100436254): delta-like protein 1 [K06051]
JAG1 (100431986): protein jagged-1 [K06052]
JAG2 (100447370): protein jagged-2 isoform X1 [K21635]
RFNG (100453406): beta-1,3-N-acetylglucosaminyltransferase radical fringe [K05948; EC 2.4.1.222]
MFNG (100433262): beta-1,3-N-acetylglucosaminyltransferase manic fringe isoform X2 [K05948; EC 2.4.1.222]
LFNG (100457821): beta-1,3-N-acetylglucosaminyltransferase lunatic fringe isoform X1 [K05948; EC 2.4.1.222]
NOTCH1 (100449179): neurogenic locus notch homolog protein 1 [K02599]
NOTCH2 (100447628): neurogenic locus notch homolog protein 2 isoform X1 [K20994]
NOTCH3 (100454773): neurogenic locus notch homolog protein 3 [K20995]
NOTCH4 (100436768): neurogenic locus notch homolog protein 4 [K20996]
RBPJL (100137043): recombining binding protein suppressor of hairless-like protein [K06053]
RBPJ (100445052): recombining binding protein suppressor of hairless isoform X1 [K06053]
HES1 (100455979): transcription factor HES-1 [K06054]
HES5 (112129124): transcription factor HES-5 [K06055]
HEY2 (100448422): hairy/enhancer-of-split related with YRPW motif protein 2 isoform X1 [K09091]
HEY1 (100172222): hairy/enhancer-of-split related with YRPW motif protein 1 [K09091]
HEYL (100444303): hairy/enhancer-of-split related with YRPW motif-like protein isoform X1 [K09091]
PTCRA (100431493): pre T-cell antigen receptor alpha isoform X2 [K06056]
NRARP (112134922): notch-regulated ankyrin repeat-containing protein [K26480]
DVL3 (100448038): segment polarity protein dishevelled homolog DVL-3 isoform X1 [K02353]
DVL1 (100454488): segment polarity protein dishevelled homolog DVL-1 isoform X1 [K02353]
DVL2 (100454011): segment polarity protein dishevelled homolog DVL-2 isoform X2 [K02353]
NUMB (100172833): protein numb homolog [K06057]
NUMBL (100452926): numb-like protein isoform X1 [K06057]
ITCH (100442751): E3 ubiquitin-protein ligase Itchy homolog isoform X1 [K05632; EC 2.3.2.26]
DTX3 (100171717): probable E3 ubiquitin-protein ligase DTX3 [K06058; EC 2.3.2.27]
DTX4 (100436680): E3 ubiquitin-protein ligase DTX4 isoform X1 [K06058; EC 2.3.2.27]
DTX2 (100447071): probable E3 ubiquitin-protein ligase DTX2 isoform X1 [K06058; EC 2.3.2.27]
DTX1 (100445005): E3 ubiquitin-protein ligase DTX1 [K06058; EC 2.3.2.27]
DTX3L (100460956): E3 ubiquitin-protein ligase DTX3L [K06058; EC 2.3.2.27]
ADAM17 (100439426): disintegrin and metalloproteinase domain-containing protein 17 [K06059; EC 3.4.24.86]
PSEN1 (100173083): presenilin-1 [K04505; EC 3.4.23.-]
PSEN2 (100172138): presenilin-2 [K04522; EC 3.4.23.-]
PSENEN (100438950): gamma-secretase subunit PEN-2 [K06170]
NCSTN (100172503): nicastrin precursor [K06171]
APH1A (100441729): gamma-secretase subunit APH-1A isoform X1 [K06172]
APH1B (100171910): gamma-secretase subunit APH-1B [K06172]
MAML3 (100450331): mastermind-like protein 3 isoform X1 [K06061]
MAML2 (100446258): mastermind-like protein 2 [K06061]
MAML1 (100456243): mastermind-like protein 1 [K06061]
EP300 (100455260): histone acetyltransferase p300 isoform X4 [K04498; EC 2.3.1.48]
CREBBP (100445634): CREB-binding protein isoform X2 [K04498; EC 2.3.1.48]
KAT2A (100434727): histone acetyltransferase KAT2A [K06062; EC 2.3.1.48]
KAT2B (100461857): histone acetyltransferase KAT2B isoform X1 [K06062; EC 2.3.1.48]
SNW1 (100174597): SNW domain-containing protein 1 [K06063]
CTBP1 (100461333): C-terminal-binding protein 1 isoform X2 [K04496; EC 1.1.1.428]
CTBP2 (100452123): C-terminal-binding protein 2 isoform X1 [K04496; EC 1.1.1.428]
TLE1 (100433665): transducin-like enhancer protein 1 isoform X1 [K04497]
TLE3 (100458481): transducin-like enhancer protein 3 isoform X17 [K04497]
TLE6 (100458868): transducin-like enhancer protein 6 [K04497]
TLE2 (100459231): transducin-like enhancer protein 2 isoform X1 [K04497]
100462498: transducin-like enhancer protein 4 isoform X5 [K04497]
NCOR2 (103892154): LOW QUALITY PROTEIN: nuclear receptor corepressor 2 [K06065]
CIRSR (100448020): corepressor interacting with RBPJ 1 [K06066]
SPEN (100455472): msx2-interacting protein isoform X1 [K25100]
HDAC1 (100172663): histone deacetylase 1 [K06067; EC 3.5.1.98]
HDAC2 (100294534): histone deacetylase 2 [K06067; EC 3.5.1.98]
ATXN1 (100437511): ataxin-1 [K23616]
ATXN1L (100445264): ataxin-1-like [K23616]

Compounds on the reference map, across all species
Notch intracellular domain

Related pathways
MAPK signaling pathway
